Organism: Mus musculus
Source: Rat Genome Database Pathway Ontology annotations
Evidence codes: ISO sequence orthology

Genes annotated directly (1):
- Ace (angiotensin I converting enzyme): ISO from SMPDB

Pathway: enalapril pharmacokinetics pathway
The pathway of processing - absorption, distribution, metabolism or elimination - of enalapril, an ACE inhibitor. Genetic variations can result in changes in the availability of the drug.
Identifier: PW:0001708
Parent terms: is a ACE inhibitor pharmacokinetics pathway; is a enalapril drug pathway
